Aeromonas_bestiarum_S23_bc23__testmultiplegenomes_RAST_fbamodel_SEED_model (TheMEMOLab/SalmonMicrobialGenomeAtlas_SMGA): Ubiquinone and other terpenoid-quinone biosynthesis
Organism: Aeromonas bestiarum
18 reactions and 23 genes.
The model file names no subsystems; reactions are grouped by the subsystem or pathway that their identifiers have in BiGG, VMH, KEGG or MetaCyc, so a group may be only a fragment of its pathway.

- 2-Oxoglutarate + L-Tyrosine ⇌ L-Glutamate + p-hydroxyphenylpyruvate in the cytosol_0. L-Tyrosine:2-oxoglutarate aminotransferase (EC 2.6.1.1, 2.6.1.5, 2.6.1.57), encoded by (Aeromonas_bestiarum_S23_bc23__testmultiplegenomes.RAST.CDS.3106 or Aeromonas_bestiarum_S23_bc23__testmultiplegenomes.RAST.CDS.3105) or (Aeromonas_bestiarum_S23_bc23__testmultiplegenomes.RAST.CDS.3106 or Aeromonas_bestiarum_S23_bc23__testmultiplegenomes.RAST.CDS.3105) or (Aeromonas_bestiarum_S23_bc23__testmultiplegenomes.RAST.CDS.750 or Aeromonas_bestiarum_S23_bc23__testmultiplegenomes.RAST.CDS.4433 or Aeromonas_bestiarum_S23_bc23__testmultiplegenomes.RAST.CDS.3148) or Aeromonas_bestiarum_S23_bc23__testmultiplegenomes.RAST.CDS.1477.
- O2 + p-hydroxyphenylpyruvate → CO2 + Homogentisate in the cytosol_0. 4 Hydroxyphenylpyruvate oxygen oxidoreductase hydroxylating decarboxylating (EC 1.13.11.27), encoded by Aeromonas_bestiarum_S23_bc23__testmultiplegenomes.RAST.CDS.934.
- Chorismate → Pyruvate + 4-Hydroxybenzoate in the cytosol_0. chorismate pyruvate-lyase (4-hydroxybenzoate-forming) (EC 4.1.3.40), encoded by Aeromonas_bestiarum_S23_bc23__testmultiplegenomes.RAST.CDS.3575.
- 4-Hydroxybenzoate + Solanesyl diphosphate → PPi + H+ + Nonaprenyl-4-hydroxybenzoate in the cytosol_0. solanesyl-diphosphate:4-hydroxybenzoate nonaprenyltransferase (EC 2.5.1.39), encoded by Aeromonas_bestiarum_S23_bc23__testmultiplegenomes.RAST.CDS.3574.
- 4-Hydroxybenzoate + Farnesylfarnesylgeraniol → PPi + H+ + 3-Octaprenyl-4-hydroxybenzoate in the cytosol_0. all trans octaprenyl diphosphate 4 hydroxybenzoate 3 octaprenyltransferase (EC 2.5.1.-, 2.5.1.39), encoded by Aeromonas_bestiarum_S23_bc23__testmultiplegenomes.RAST.CDS.3574.
- H+ + 3-Octaprenyl-4-hydroxybenzoate → CO2 + 2-Octaprenylphenol in the cytosol_0. 3 octaprenyl 4 hydroxybenzoate carboxy lyase (EC 4.1.1.-), encoded by Aeromonas_bestiarum_S23_bc23__testmultiplegenomes.RAST.CDS.3743.
- NADPH + O2 + H+ + 2-Octaprenylphenol → H2O + NADP + 2-Octaprenyl-6-hydroxyphenol in the cytosol_0. rxn03394 (EC 1.14.13.-), encoded by Aeromonas_bestiarum_S23_bc23__testmultiplegenomes.RAST.CDS.1848.
- S-Adenosyl-L-methionine + 2-Octaprenyl-6-hydroxyphenol ⇌ S-Adenosyl-homocysteine + H+ + 2-Octaprenyl-6-methoxyphenol in the cytosol_0. S adenosyl L methionine 3 all trans octaprenylbenzene 1 2 diol 2 O methyltransferase (EC 2.1.1.222), encoded by Aeromonas_bestiarum_S23_bc23__testmultiplegenomes.RAST.CDS.1333 or Aeromonas_bestiarum_S23_bc23__testmultiplegenomes.RAST.CDS.1333.
- S-Adenosyl-L-methionine + 2-Octaprenyl-3-methyl-5-hydroxy-6-methoxy-1,4-benzoquinone ⇌ S-Adenosyl-homocysteine + H+ + Ubiquinone-8 in the cytosol_0. 3-demethylubiquinone-9 3-o-methyltransferase (EC 2.1.1.64), encoded by Aeromonas_bestiarum_S23_bc23__testmultiplegenomes.RAST.CDS.1333 or Aeromonas_bestiarum_S23_bc23__testmultiplegenomes.RAST.CDS.1333.
- NADPH + O2 + 2-Octaprenyl-6-methoxyphenol → H2O + NADP + H+ + 2-Octaprenyl-6-methoxy-1,4-benzoquinone in the cytosol_0. rxn03396 (EC 1.14.13.-), encoded by Aeromonas_bestiarum_S23_bc23__testmultiplegenomes.RAST.CDS.1849.
- S-Adenosyl-L-methionine + 2-Octaprenyl-6-methoxy-1,4-benzoquinone → S-Adenosyl-homocysteine + H+ + 2-Octaprenyl-3-methyl-6-methoxy-1,4-benzoquinone in the cytosol_0. rxn03397_c0 (EC 2.1.1.201), encoded by Aeromonas_bestiarum_S23_bc23__testmultiplegenomes.RAST.CDS.3724.
- NADPH + O2 + H+ + 2-Octaprenyl-3-methyl-6-methoxy-1,4-benzoquinone → H2O + NADP + 2-Octaprenyl-3-methyl-5-hydroxy-6-methoxy-1,4-benzoquinone in the cytosol_0. 2 Octaprenyl 3 methyl 6 methoxy 1 4 benzoquinone NADPH2 oxygen oxidoreductase (EC 1.14.13.-), encoded by Aeromonas_bestiarum_S23_bc23__testmultiplegenomes.RAST.CDS.287.
- Chorismate ⇌ Isochorismate in the cytosol_0. Chorismate hydroxymutase (EC 5.4.4.2, 5.4.99.6), encoded by Aeromonas_bestiarum_S23_bc23__testmultiplegenomes.RAST.CDS.1682 or (Aeromonas_bestiarum_S23_bc23__testmultiplegenomes.RAST.CDS.1682 or Aeromonas_bestiarum_S23_bc23__testmultiplegenomes.RAST.CDS.3223) or Aeromonas_bestiarum_S23_bc23__testmultiplegenomes.RAST.CDS.3223.
- 2-Oxoglutarate + H+ + Isochorismate → CO2 + 2-Succinyl-5-enolpyruvyl-6-hydroxy-3-cyclohexene-1-carboxylate in the cytosol_0. 2 succinyl 5 enolpyruvyl 6 hydroxy 3 cyclohexene 1 carboxylate synthase (EC 2.2.1.9), encoded by Aeromonas_bestiarum_S23_bc23__testmultiplegenomes.RAST.CDS.3224 or Aeromonas_bestiarum_S23_bc23__testmultiplegenomes.RAST.CDS.3225.
- 2-Succinyl-5-enolpyruvyl-6-hydroxy-3-cyclohexene-1-carboxylate → Pyruvate + SHCHC in the cytosol_0. 2-succinyl-6-hydroxy-2,4-cyclohexadiene-1-carboxylate synthase (EC 4.2.99.20), encoded by Aeromonas_bestiarum_S23_bc23__testmultiplegenomes.RAST.CDS.3226.
- SHCHC → H2O + Succinylbenzoate in the cytosol_0. 1R 6R 6 hydroxy 2 succinylcyclohexa 2 4 diene 1 carboxylate hydrolyase 2 succinylbenzoate forming (EC 4.2.1.113), encoded by Aeromonas_bestiarum_S23_bc23__testmultiplegenomes.RAST.CDS.3228.
- ATP + CoA + Succinylbenzoate → PPi + AMP + H+ + Succinylbenzoyl-CoA in the cytosol_0. O-Succinylbenzoate:CoA ligase (AMP-forming) (EC 6.2.1.26), encoded by Aeromonas_bestiarum_S23_bc23__testmultiplegenomes.RAST.CDS.3229.
- H+ + Succinylbenzoyl-CoA → H2O + 1,4-Dihydroxy-2-naphthoyl-CoA in the cytosol_0. 4 2 carboxyphenyl 4 oxobutanoyl CoA dehydratase cyclizing (EC 4.1.3.36), encoded by Aeromonas_bestiarum_S23_bc23__testmultiplegenomes.RAST.CDS.3227.

Genes: Aeromonas_bestiarum_S23_bc23__testmultiplegenomes.RAST.CDS.1333, Aeromonas_bestiarum_S23_bc23__testmultiplegenomes.RAST.CDS.3574, Aeromonas_bestiarum_S23_bc23__testmultiplegenomes.RAST.CDS.3724, Aeromonas_bestiarum_S23_bc23__testmultiplegenomes.RAST.CDS.3226, Aeromonas_bestiarum_S23_bc23__testmultiplegenomes.RAST.CDS.3106, Aeromonas_bestiarum_S23_bc23__testmultiplegenomes.RAST.CDS.3105, Aeromonas_bestiarum_S23_bc23__testmultiplegenomes.RAST.CDS.750, Aeromonas_bestiarum_S23_bc23__testmultiplegenomes.RAST.CDS.4433, Aeromonas_bestiarum_S23_bc23__testmultiplegenomes.RAST.CDS.3148, Aeromonas_bestiarum_S23_bc23__testmultiplegenomes.RAST.CDS.1477, Aeromonas_bestiarum_S23_bc23__testmultiplegenomes.RAST.CDS.3575, Aeromonas_bestiarum_S23_bc23__testmultiplegenomes.RAST.CDS.287, Aeromonas_bestiarum_S23_bc23__testmultiplegenomes.RAST.CDS.934, Aeromonas_bestiarum_S23_bc23__testmultiplegenomes.RAST.CDS.3743, Aeromonas_bestiarum_S23_bc23__testmultiplegenomes.RAST.CDS.3224, Aeromonas_bestiarum_S23_bc23__testmultiplegenomes.RAST.CDS.3225, Aeromonas_bestiarum_S23_bc23__testmultiplegenomes.RAST.CDS.3227, Aeromonas_bestiarum_S23_bc23__testmultiplegenomes.RAST.CDS.1848, Aeromonas_bestiarum_S23_bc23__testmultiplegenomes.RAST.CDS.3229, Aeromonas_bestiarum_S23_bc23__testmultiplegenomes.RAST.CDS.1682, Aeromonas_bestiarum_S23_bc23__testmultiplegenomes.RAST.CDS.3223, Aeromonas_bestiarum_S23_bc23__testmultiplegenomes.RAST.CDS.3228, Aeromonas_bestiarum_S23_bc23__testmultiplegenomes.RAST.CDS.1849